Gut microbiome atlas model msp_1037: Starch and sucrose metabolism
Organism: unclassified Clostridiales 2 (metagenomic species pangenome msp_1037)
22 reactions.
The model file names no subsystems; reactions are grouped by the subsystem or pathway that their identifiers have in BiGG, VMH, KEGG or MetaCyc, so a group may be only a fragment of its pathway.

1. beta-D-Glucoside glucohydrolase, EC 3.2.1.21
   H2O + CELB => 2 beta-D-Glucose  (cytosol)

2. 1,4-beta-D-Glucan glucohydrolase, EC 3.2.1.74, 3.2.1.21
   H2O + CELB => 2 D-Glucose  (cytosol)

3. Cellobiose:orthophosphate alpha-D-glucosyltransferase, EC 2.4.1.20
   Phosphate + H+ + CELB <=> D-Glucose + Glucose-1-phosphate  (cytosol)

4. Maltose:orthophosphate 1-beta-D-glucosyltransferase, EC 2.4.1.8
   Phosphate + H+ + Maltose <=> D-Glucose + beta-D-Glucose 1-phosphate  (cytosol)

5. alpha,alpha-Trehalose:orthophosphate beta-D-glucosyltransferase, EC 2.4.1.64
   Phosphate + H+ + TRHL <=> D-Glucose + beta-D-Glucose 1-phosphate  (cytosol)

6. Amylomaltase (maltotriose), EC 2.4.1.25
   Maltose + Amylotriose <=> D-Glucose + Maltotetraose  (cytosol)

7. Amylomaltase (maltotetraose), EC 2.4.1.25
   Maltose + Maltotetraose <=> D-Glucose + Maltopentaose  (cytosol)

8. Amylomaltase (maltopentaose), EC 2.4.1.25
   Maltose + Maltopentaose <=> D-Glucose + Maltohexaose  (cytosol)

9. beta-D-Glucose 1-phosphate 1,6-phosphomutase, EC 5.4.2.6
   beta-D-Glucose 1-phosphate <=> beta-D-Glucose 6-phosphate  (cytosol)

10. ATP:alpha-D-glucose-1-phosphate adenyltransferase, EC 2.7.7.27
   ATP + Glucose-1-phosphate <=> PPi + ADPglucose  (cytosol)

11. 1,4-alpha-D-Glucan:orthophosphate alpha-D-glucosyltransferase, EC 2.4.1.1
   Phosphate + H+ + Starch <=> Glucose-1-phosphate + Amylose  (cytosol)

12. UDPglucose:D-fructose-6-phosphate 2-alpha-D-glucosyltransferase, EC 2.4.1.14
   UDP-glucose + D-fructose-6-phosphate <=> UDP + 6-Phosphosucrose  (cytosol)

13. Sucrose 6-phosphate fructohydrolase, EC 3.2.1.26
   H2O + 6-Phosphosucrose => D-glucose-6-phosphate + D-Fructose  (cytosol)

14. alpha,alpha-Trehalose-6-phosphate phosphoglucohydrolase, EC 3.2.1.122, 3.2.1.93
   H2O + Trehalose 6-phosphate => D-Glucose + D-glucose-6-phosphate  (cytosol)

15. UDP-D-glucuronate carboxy-lyase, EC 4.1.1.35
   H+ + UDPglucuronate <=> CO2 + UDP-xylose  (cytosol)

16. UDPglucuronate 4-epimerase, EC 5.1.3.6
   UDPglucuronate <=> UDPgalacturonate  (cytosol)

17. Protein-N(pai)-phosphohistidine:sugar N(pai)-phosphotransferase, EC 2.7.1.69
   H+ + Sucrose + Protein N-pros-phosphohistidine => 6-Phosphosucrose + Protein histidine  (cytosol)

18. Dextrin 6-alpha-D-glucanohydrolase, EC 3.2.1.33
   H2O + Starch => D-Glucose + Amylose  (cytosol)

19. Cyclomaltodextrin dextrin-hydrolase (decyclizing), EC 3.2.1.54
   H2O + Cyclomaltodextrin => Maltodextrin  (cytosol)

20. D-Glucoside glucohydrolase, EC 3.2.1.21
   H2O + D-Glucoside => D-Glucose + ROH  (cytosol)

21. 1,4-alpha-D-Glucan maltohydrolase, EC 3.2.1.2
   Starch => 4 D-Glucose + Maltose  (cytosol)

22. alpha-D-Glucoside glucohydrolase, EC 3.2.1.20
   H2O + Maltose => 2 D-Glucose  (cytosol)